MapMan bin: Redox homeostasis > ascorbate-based redox regulation > ascorbate metabolism > L-galactose biosynthesis pathway > GDP-L-galactose phosphorylase (VTC2/5)
Species: Physcomitrium patens
Database: MapMan bin assignment (PLAZA 5.0)
Identifier: 10.5.6.1.5
Parent bin: Redox homeostasis > ascorbate-based redox regulation > ascorbate metabolism > L-galactose biosynthesis pathway

Genes assigned to this bin (3):
- LOC112285991 (GDP-L-galactose phosphorylase 2)
- LOC112273041 (GDP-L-galactose phosphorylase 2)
- Pp3c24_16040
